L-proline degradation into L-glutamate in Candidatus Rhodobacter oscarellae

Class: Amino-acid degradation. Proteins placed by automatic annotation (unreviewed entries).

Sub-pathway: L-glutamate from L-proline
Step 2 of 2: L-glutamate gamma-semialdehyde dehydrogenase (EC 1.2.1.88); proline dehydrogenase (EC 1.5.5.2). Genes: AIOL_003451 (A0A0J9E716)
  L-glutamate 5-semialdehyde + NAD(+) + H2O = L-glutamate + NADH + 2 H(+) [RHEA:30235]
  L-proline + a quinone = (S)-1-pyrroline-5-carboxylate + a quinol + H(+) [RHEA:23784]
